AGORA2 Sulfolobus solfataricus P2: Fatty acid oxidation
Organism: Sulfolobus solfataricus P2
7 reactions and 4 genes.

1. acetyl-CoA C-acyltransferase (butanoyl-CoA) (r), EC 2.3.1.16
   Acetyl-CoA + Butanoyl-CoA ⇌ 3-Oxohexanoyl-CoA + CoA  (cytosol)
   Genes: (g.637.peg.1262 or g.637.peg.1365) or (g.637.peg.1262 or g.637.peg.1365)

2. acetyl-CoA C-acyltransferase (hexanoyl-CoA) (r), EC 2.3.1.16
   Acetyl-CoA + Hexanoyl-CoA (n-C6:0CoA) ⇌ 3-Oxooctanoyl-CoA + CoA  (cytosol)
   Genes: g.637.peg.1262 or g.637.peg.1365

3. acetyl-CoA C-acyltransferase (octanoyl-CoA) (r), EC 2.3.1.16
   Acetyl-CoA + Octanoyl-CoA (n-C8:0CoA) ⇌ 3-Oxodecanoyl-CoA + CoA  (cytosol)
   Genes: g.637.peg.1365 or g.637.peg.1262

4. acetyl-CoA C-acyltransferase (decanoyl-CoA) (r), EC 2.3.1.16
   Acetyl-CoA + Decanoyl-CoA (n-C10:0CoA) ⇌ 3-Oxododecanoyl-CoA + CoA  (cytosol)
   Genes: g.637.peg.1365 or g.637.peg.1262

5. acetyl-CoA C-acyltransferase (dodecanoyl-CoA) (r), EC 2.3.1.16
   Acetyl-CoA + Dodecanoyl-CoA (n-C12:0CoA) ⇌ 3-Oxotetradecanoyl-CoA + CoA  (cytosol)
   Genes: g.637.peg.1365 or g.637.peg.1262

6. acetyl-CoA C-acyltransferase (tetradecanoyl-CoA) (r), EC 2.3.1.16
   Acetyl-CoA + Tetradecanoyl-CoA (n-C14:0CoA) ⇌ 3-oxopalmitoyl-CoA(4-) + CoA  (cytosol)
   Genes: g.637.peg.1365 or g.637.peg.1262

7. Acetyl Coenzyme A Carboxylase, EC 6.4.1.2
   Acetyl-CoA + ATP + Bicarbonate → ADP + H+ + Malonyl-CoA + phosphate  (cytosol)
   Genes: g.637.peg.1455 or g.637.peg.1904